MapMan bin: Protein modification > glycosylation > N-linked glycosylation > complex N-glycan maturation > alpha-1,3-fucosyltransferase
Species: Oryza sativa ssp. indica
Database: MapMan bin assignment (PLAZA 5.0)
Identifier: 18.1.1.6.8
Parent bin: Protein modification > glycosylation > N-linked glycosylation > complex N-glycan maturation

Genes assigned to this bin (1):
- OsR498G0816291500.01
